One subsystem of Gut microbiome atlas model msp_2010, a genome-scale metabolic model of unclassified Anaeroplasmataceae (metagenomic species pangenome msp_2010): 3 reactions.
The model file names no subsystems; reactions are grouped by the subsystem or pathway that their identifiers have in BiGG, VMH, KEGG or MetaCyc, so a group may be only a fragment of its pathway.

reaction | equation | compartment | EC | gene rule | PMID
L-Glutamate racemase | L-Glutamate ⇌ D-Glutamate | cytosol | 5.1.1.3 | - | -
UDP-N-acetylmuramoyl-L-alanine:D-glutamate ligase(ADP-forming) | ATP + D-Glutamate + UDP-N-acetylmuramoyl-L-alanine → ADP + Phosphate + H+ + UDP-N-acetylmuramoyl-L-alanyl-D-glutamate | cytosol | 6.3.2.9 | - | -
UDP-N-acetylmuramate:L-alanine ligase (ADP-forming) | ATP + L-Alanine + UDP-MurNAc → ADP + Phosphate + H+ + UDP-N-acetylmuramoyl-L-alanine | cytosol | 6.3.2.8 | - | -

Subsystem: D-Glutamine and D-glutamate metabolism